Organism: Oryza brachyantha
Source: MapMan bin assignment (PLAZA 5.0)

Genes assigned to this bin (1):
- OB03G16480

MapMan bin: Protein homeostasis > ubiquitin-proteasome system > ubiquitin-fold protein conjugation > Cullin-based ubiquitylation complexes > CUL4-DDB1 E3 ubiquitin ligase complexes > substrate adaptor activities > substrate adaptor (ASG2)
Identifier: 19.2.2.8.3.4.3
Parent bin: Protein homeostasis > ubiquitin-proteasome system > ubiquitin-fold protein conjugation > Cullin-based ubiquitylation complexes > CUL4-DDB1 E3 ubiquitin ligase complexes > substrate adaptor activities
